# Fructose and mannose metabolism - Neophocaena asiaeorientalis asiaeorientalis (Yangtze finless porpoise)
KEGG pathway nasi00051
Organism: Neophocaena asiaeorientalis asiaeorientalis (Yangtze finless porpoise) (Eukaryotes > Animals > Mammals > Artiodactyla)
Derived from the reference map by orthology, which does not show that the pathway is active here.
Class: Metabolism > Carbohydrate metabolism

GDP-Man biosynthesis, Man => GDP-Man (module M01015, complete in this genome)
1. D-Mannose => D-Mannose 6-phosphate. ATP + D-Mannose <=> ADP + D-Mannose 6-phosphate (R01326, EC 2.7.1.1). Catalysed by hexokinase: HK3 (112397869), HK2 (112403280), HK1 (112413526), HKDC1 (112413527).
2. D-Mannose 6-phosphate <=> D-Mannose 1-phosphate (R01818, EC 5.4.2.8). Catalysed by phosphomannomutase: 112392056, PMM1 (112394682).
3. D-Mannose 1-phosphate => GDP-mannose. GTP + D-Mannose 1-phosphate <=> Diphosphate + GDP-mannose (R00885, EC 2.7.7.13). Catalysed by mannose-1-phosphate guanylyltransferase: GMPPB (112395148), GMPPA (112411893).

GDP-L-Fuc biosynthesis, GDP-Man => GDP-L-Fuc (module M01016, complete in this genome)
1. GDP-mannose => GDP-4-dehydro-6-deoxy-D-mannose. GDP-mannose <=> GDP-4-dehydro-6-deoxy-D-mannose + H2O (R00888, EC 4.2.1.47). Catalysed by GDPmannose 4,6-dehydratase: GMDS (112414098).
2. GDP-4-dehydro-6-deoxy-D-mannose => GDP-L-fucose. GDP-L-fucose + NADP+ <=> GDP-4-dehydro-6-deoxy-D-mannose + NADPH + H+ (R05692, EC 1.1.1.271). Catalysed by GDP-L-fucose synthase: GFUS (112397073).

Further reactions
  D-Fructose 6-phosphate <=> D-Mannose 6-phosphate. D-Mannose 6-phosphate <=> D-Fructose 6-phosphate (R00772, EC 5.3.1.8). Catalysed by mannose-6-phosphate isomerase: MPI (112410937).
  D-Fructose => D-Fructose 6-phosphate. ATP + D-Fructose <=> ADP + D-Fructose 6-phosphate (R00760, EC 2.7.1.1). Catalysed by hexokinase: HK3, HK2, HK1, HKDC1.
  D-Fructose 6-phosphate => D-Fructose 1,6-bisphosphate. ATP + D-Fructose 6-phosphate <=> ADP + D-Fructose 1,6-bisphosphate (R00756, EC 2.7.1.11). Catalysed by 6-phosphofructokinase 1: PFKM (112394271), PFKP (112405497), PFKL (112408582).
  D-Fructose 1,6-bisphosphate => D-Fructose 6-phosphate. D-Fructose 1,6-bisphosphate + H2O <=> D-Fructose 6-phosphate + Orthophosphate (R00762, EC 3.1.3.11). Catalysed by fructose-1,6-bisphosphatase I: FBP1 (112405403), FBP2 (112405442).
  D-Fructose 1,6-bisphosphate <=> D-Glyceraldehyde 3-phosphate. D-Fructose 1,6-bisphosphate <=> Glycerone phosphate + D-Glyceraldehyde 3-phosphate (R01068, EC 4.1.2.13). Catalysed by fructose-bisphosphate aldolase, class I: ALDOB (112392616), ALDOC (112393570), ALDOA (112399399).
  D-Glyceraldehyde 3-phosphate <=> Glycerone phosphate (R01015, EC 5.3.1.1). Catalysed by triosephosphate isomerase (TIM): TPI1 (112391842).
  beta-D-Fructose 2,6-bisphosphate => D-Fructose 6-phosphate. beta-D-Fructose 2,6-bisphosphate + H2O <=> D-Fructose 6-phosphate + Orthophosphate (R00763, EC 3.1.3.46). Catalysed by 6-phosphofructo-2-kinase / fructose-2,6-biphosphatase 3: PFKFB3 (112391123); fructose-2,6-bisphosphatase: TIGAR (112391865); 6-phosphofructo-2-kinase / fructose-2,6-biphosphatase 1: PFKFB1 (112414611); 6-phosphofructo-2-kinase / fructose-2,6-biphosphatase 2: PFKFB2 (112403592); 6-phosphofructo-2-kinase / fructose-2,6-biphosphatase 4: PFKFB4 (112403790).
  D-Fructose => D-Fructose 1-phosphate. ATP + D-Fructose <=> ADP + D-Fructose 1-phosphate (R00866, EC 2.7.1.3). Catalysed by ketohexokinase: KHK (112412782).
  D-Fructose 1-phosphate <=> Glycerone phosphate + D-Glyceraldehyde (R02568, EC 4.1.2.13). Catalysed by fructose-bisphosphate aldolase, class I: ALDOB, ALDOC, ALDOA.
  D-Glyceraldehyde => D-Glyceraldehyde 3-phosphate. ATP + D-Glyceraldehyde <=> ADP + D-Glyceraldehyde 3-phosphate (R01059, EC 2.7.1.28). Catalysed by triose/dihydroxyacetone kinase / FAD-AMP lyase (cyclizing): TKFC (112402093).
  beta-D-Fructose 2,6-bisphosphate => beta-D-Fructose 6-phosphate. beta-D-Fructose 2,6-bisphosphate + H2O <=> beta-D-Fructose 6-phosphate + Orthophosphate (R02731, EC 3.1.3.46). Catalysed by 6-phosphofructo-2-kinase / fructose-2,6-biphosphatase 3: PFKFB3; fructose-2,6-bisphosphatase: TIGAR.
  D-Sorbitol <=> D-Fructose. D-Sorbitol + NAD+ <=> D-Fructose + NADH + H+ (R00875, EC 1.1.1.14). Catalysed by L-iditol 2-dehydrogenase: SORD (112410656).
  D-Sorbitol <=> alpha-D-Glucose. D-Sorbitol + NADP+ <=> alpha-D-Glucose + NADPH + H+ (R01787, EC 1.1.1.21). Catalysed by aldehyde reductase: 112394976.
  L-Fucose => L-Fucose 1-phosphate. ATP + L-Fucose <=> ADP + L-Fucose 1-phosphate (R03161, EC 2.7.1.52). Catalysed by fucokinase: FCSK (112393477).
  L-Fucose 1-phosphate <=> GDP-L-fucose. GTP + L-Fucose 1-phosphate <=> Diphosphate + GDP-L-fucose (R01951, EC 2.7.7.30). Catalysed by fucose-1-phosphate guanylyltransferase: FPGT (112392774).
  L-Fuconate => 2-Dehydro-3-deoxy-L-fuconate. L-Fuconate <=> 2-Dehydro-3-deoxy-L-fuconate + H2O (R03688, EC 4.2.1.68). Catalysed by L-fuconate dehydratase: ENOSF1 (112408304).
  alpha-L-Fucopyranose <=> beta-L-Fucopyranose (R10764, EC 5.1.3.29). Catalysed by L-fucose mutarotase: FUOM (112411373).

Modules complete in this genome
  GDP-L-Fuc biosynthesis, GDP-Man => GDP-L-Fuc (M01016)
  GDP-Man biosynthesis, Man => GDP-Man (M01015)
  GDP-Man biosynthesis, Fru-6P => GDP-Man (M01000)
